Pyruvate metabolism - Galleria mellonella (greater wax moth)
KEGG pathway gmw00620
Organism: Galleria mellonella (greater wax moth) (Eukaryotes > Animals > Insects > Lepidoptera)
Projected from a reference pathway through KEGG orthologs, so not all of it need apply to this organism.
Only part of this genome's gene assignments is listed here.
Class: Metabolism > Carbohydrate metabolism

## Pyruvate oxidation, pyruvate => acetyl-CoA (module M00307, complete in this genome)
Step 1: Pyruvate + Thiamin diphosphate => 2-(alpha-Hydroxyethyl)thiamine diphosphate. Pyruvate + Thiamin diphosphate <=> 2-(alpha-Hydroxyethyl)thiamine diphosphate + CO2 (R00014, EC 1.2.4.1). Catalysed by pyruvate dehydrogenase E1 component subunit alpha: L(b002) (113512046); pyruvate dehydrogenase E1 component subunit beta: Pdhb (113518809).
Step 2: 2-(alpha-Hydroxyethyl)thiamine diphosphate + Enzyme N6-(lipoyl)lysine <=> [Dihydrolipoyllysine-residue acetyltransferase] S-acetyldihydrolipoyllysine + Thiamin diphosphate (R03270, EC 1.2.4.1). Catalysed by pyruvate dehydrogenase E1 component subunit alpha: L(b002); pyruvate dehydrogenase E1 component subunit beta: Pdhb.
Step 3: [Dihydrolipoyllysine-residue acetyltransferase] S-acetyldihydrolipoyllysine <=> Acetyl-CoA + Enzyme N6-(dihydrolipoyl)lysine. Acetyl-CoA + Enzyme N6-(dihydrolipoyl)lysine <=> CoA + [Dihydrolipoyllysine-residue acetyltransferase] S-acetyldihydrolipoyllysine (R02569, EC 2.3.1.12). Catalysed by pyruvate dehydrogenase E2 component (dihydrolipoyllysine-residue acetyltransferase): muc (113516020).
Alternative to steps 1-3: Pyruvate => Acetyl-CoA. Pyruvate + CoA + NAD+ <=> Acetyl-CoA + CO2 + NADH + H+ (R00209, EC 1.2.1.104). Catalysed by pyruvate dehydrogenase E1 component subunit alpha: L(b002); pyruvate dehydrogenase E1 component subunit beta: Pdhb; dihydrolipoyl dehydrogenase: DLDH (113511862); pyruvate dehydrogenase E2 component (dihydrolipoyllysine-residue acetyltransferase): muc.
Step 4: Enzyme N6-(dihydrolipoyl)lysine <=> Enzyme N6-(lipoyl)lysine. Enzyme N6-(dihydrolipoyl)lysine + NAD+ <=> Enzyme N6-(lipoyl)lysine + NADH + H+ (R07618, EC 1.8.1.4). Catalysed by dihydrolipoyl dehydrogenase: DLDH.

## Further reactions
Oxaloacetate <=> (S)-Malate. (S)-Malate + NAD+ <=> Oxaloacetate + NADH + H+ (R00342, EC 1.1.1.37). Catalysed by malate dehydrogenase: Mdh1 (113512300); malate dehydrogenase: Mdh2 (113522124).
Phosphoenolpyruvate => Pyruvate. ATP + Pyruvate <=> ADP + Phosphoenolpyruvate (R00200, EC 2.7.1.40). Catalysed by pyruvate kinase: 113515519, 113515592, 113517121.
Acetate <=> Acetyl adenylate. ATP + Acetate <=> Diphosphate + Acetyl adenylate (R00316, EC 6.2.1.1). Catalysed by acetyl-CoA synthetase: AcCoAS (113519887).
Acetyl adenylate <=> Acetyl-CoA. Acetyl adenylate + CoA <=> AMP + Acetyl-CoA (R00236, EC 6.2.1.1). Catalysed by acetyl-CoA synthetase: AcCoAS.
Acetyl-CoA => Acetoacetyl-CoA. 2 Acetyl-CoA <=> CoA + Acetoacetyl-CoA (R00238, EC 2.3.1.9). Catalysed by acetyl-CoA C-acetyltransferase: Acat1 (113515869).
Pyruvate => Oxaloacetate. ATP + Pyruvate + HCO3- <=> ADP + Orthophosphate + Oxaloacetate (R00344, EC 6.4.1.1). Catalysed by pyruvate carboxylase: PCB (113513058).
Acetyl-CoA => Malonyl-CoA. ATP + Acetyl-CoA + HCO3- <=> ADP + Orthophosphate + Malonyl-CoA (R00742, EC 6.4.1.2). Catalysed by acetyl-CoA carboxylase / biotin carboxylase 1: ACC (113509496).
Phosphoenolpyruvate => Pyruvate. Nucleoside triphosphate + Pyruvate <=> NDP + Phosphoenolpyruvate (R02320, EC 2.7.1.40). Catalysed by pyruvate kinase: 113515519, 113515592, 113517121.
Oxaloacetate <=> Phosphoenolpyruvate. GTP + Oxaloacetate <=> GDP + Phosphoenolpyruvate + CO2 (R00431, EC 4.1.1.32). Catalysed by phosphoenolpyruvate carboxykinase (GTP): 113511193.
Oxaloacetate <=> Phosphoenolpyruvate. ITP + Oxaloacetate <=> IDP + Phosphoenolpyruvate + CO2 (R00726, EC 4.1.1.32). Catalysed by phosphoenolpyruvate carboxykinase (GTP): 113511193.
(S)-Malate <=> Fumarate. (S)-Malate <=> Fumarate + H2O (R01082, EC 4.2.1.2). Catalysed by fumarate hydratase, class II: 113512897.
(S)-Lactate <=> Pyruvate. (S)-Lactate + NAD+ <=> Pyruvate + NADH + H+ (R00703, EC 1.1.1.27). Catalysed by L-lactate dehydrogenase: Ldh (113519315).
Ethanol <=> Acetaldehyde. Ethanol + NADP+ <=> Acetaldehyde + NADPH + H+ (R00746, EC 1.1.1.2). Catalysed by alcohol dehydrogenase (NADP+): 113519652.
Acetaldehyde <=> Acetate. Acetaldehyde + NAD+ + H2O <=> Acetate + NADH + H+ (R00710, EC 1.2.1.3). Catalysed by aldehyde dehydrogenase (NAD+): Aldh (113510344), Aldh-III (113521741); aldehyde dehydrogenase family 7 member A1: Aldh7A1 (113517218).
Ethanol <=> Acetaldehyde. Ethanol + NAD+ <=> Acetaldehyde + NADH + H+ (R00754, EC 1.1.1.1). Catalysed by S-(hydroxymethyl)glutathione dehydrogenase / alcohol dehydrogenase: Fdh (113521199).
(R)-S-Lactoylglutathione => (R)-Lactate. (R)-S-Lactoylglutathione + H2O <=> Glutathione + (R)-Lactate (R01736, EC 3.1.2.6). Catalysed by hydroxyacylglutathione hydrolase: tzn (113511508).
(R)-Lactaldehyde <=> Methylglyoxal. (R)-Lactaldehyde + NAD+ <=> Methylglyoxal + NADH + H+ (R02527, EC 1.1.1.79). Catalysed by glyoxylate/hydroxypyruvate reductase: 113515952.
(R)-S-Lactoylglutathione <=> Methylglyoxal. (R)-S-Lactoylglutathione <=> Glutathione + Methylglyoxal (R02530, EC 4.4.1.5). Catalysed by lactoylglutathione lyase: Glo1 (113515867).

## Modules complete in this genome
Pyruvate oxidation, pyruvate => acetyl-CoA (M00307)
